Fatty acid beta-oxidation in Naumannella halotolerans

Class: Lipid metabolism. Proteins placed by automatic annotation (unreviewed entries).

Member: 3-hydroxyacyl-CoA dehydrogenase (EC 1.1.1.35). Genes: CLV29_0866 (A0A4R7J760), CLV29_2336 (A0A4V3EMU6)
  a (3S)-3-hydroxyacyl-CoA + NAD(+) = a 3-oxoacyl-CoA + NADH + H(+) [RHEA:22432]
